L-lysine biosynthesis via DAP pathway in Desulfoscipio geothermicus DSM 3669

Class: Amino-acid biosynthesis. Proteins placed by automatic annotation (unreviewed entries).

Sub-pathway: (S)-tetrahydrodipicolinate from L-aspartate
Step 1 of 4: aspartate kinase (EC 2.7.2.4). Genes: SAMN05660706_10251 (A0A1I6CU73), SAMN05660706_10767 (A0A1I6D8M8)
  L-aspartate + ATP = 4-phospho-L-aspartate + ADP [RHEA:23776]
Step 2 of 4: aspartate-semialdehyde dehydrogenase (EC 1.2.1.11). Genes: asd (SAMN05660706_10766, A0A1I6D8X0)
  L-aspartate 4-semialdehyde + phosphate + NADP(+) = 4-phospho-L-aspartate + NADPH + H(+) [RHEA:24284]
Step 3 of 4: 4-hydroxy-tetrahydrodipicolinate synthase (EC 4.3.3.7). Genes: dapA (SAMN05660706_10768, A0A1I6D8M3)
  L-aspartate 4-semialdehyde + pyruvate = (2S,4S)-4-hydroxy-2,3,4,5-tetrahydrodipicolinate + H2O + H(+) [RHEA:34171]
Step 4 of 4: 4-hydroxy-tetrahydrodipicolinate reductase (EC 1.17.1.8). Genes: dapB (SAMN05660706_10763, A0A1I6D8S2)
  (S)-2,3,4,5-tetrahydrodipicolinate + NADP(+) + H2O = (2S,4S)-4-hydroxy-2,3,4,5-tetrahydrodipicolinate + NADPH + H(+) [RHEA:35331]
  (S)-2,3,4,5-tetrahydrodipicolinate + NAD(+) + H2O = (2S,4S)-4-hydroxy-2,3,4,5-tetrahydrodipicolinate + NADH + H(+) [RHEA:35323]

Sub-pathway: LL-2,6-diaminopimelate from (S)-tetrahydrodipicolinate (aminotransferase route)
Step 1 of 1: LL-diaminopimelate aminotransferase (EC 2.6.1.83). Genes: dapL (SAMN05660706_11254, A0A1I6DJI1)
  (2S,6S)-2,6-diaminopimelate + 2-oxoglutarate = (S)-2,3,4,5-tetrahydrodipicolinate + L-glutamate + H2O + H(+) [RHEA:23988]

Sub-pathway: DL-2,6-diaminopimelate from LL-2,6-diaminopimelate
Step 1 of 1: diaminopimelate epimerase (EC 5.1.1.7). Genes: dapF (SAMN05660706_11255, A0A1I6DJH6)
  (2S,6S)-2,6-diaminopimelate = meso-2,6-diaminopimelate [RHEA:15393]

Sub-pathway: L-lysine from DL-2,6-diaminopimelate
Step 1 of 1: diaminopimelate decarboxylase (EC 4.1.1.20). Genes: lysA (SAMN05660706_12014, A0A1I6DX48)
  meso-2,6-diaminopimelate + H(+) = L-lysine + CO2 [RHEA:15101]
